Organism: Physcomitrium patens
Source: MapMan bin assignment (MapMan store resource 542)

Genes assigned to this bin (2):
- pp3c15_3960v3.1
- pp3c9_5250v3.1

MapMan bin: Cellular respiration > oxidative phosphorylation > NADH dehydrogenase complex > non-core modules > beta subcomplex > component NDUFB3/B12
Identifier: 2.4.1.4.2.3
Parent bin: Cellular respiration > oxidative phosphorylation > NADH dehydrogenase complex > non-core modules > beta subcomplex
